Protein pupylation in Streptomyces bathyalis

Class: Protein modification. Proteins placed by automatic annotation (unreviewed entries).

Other members. Genes: pafA (G4Z16_28765, A0A7T1WW74)
